Pathway: Valine, leucine and isoleucine biosynthesis - Aquicella siphonis
KEGG pathway asip00290
Organism: Aquicella siphonis (Prokaryotes > Bacteria > other Gammaproteobacteria > Aquicella)
Derived from the reference map by orthology, which does not show that the pathway is active here.
Class: Metabolism > Amino acid metabolism

Reactions:
L-Threonine => 2-Oxobutanoate. L-Threonine <=> 2-Oxobutanoate + Ammonia (R00996, EC 4.3.1.19). Catalysed by threonine dehydratase: tdcB (AQUSIP_11320).
3-Methyl-2-oxobutanoic acid => L-Valine. L-Valine + H2O + NAD+ <=> 3-Methyl-2-oxobutanoic acid + Ammonia + NADH + H+ (R01434, EC 1.4.1.9). Catalysed by leucine dehydrogenase: ldh (AQUSIP_22430).
(S)-3-Methyl-2-oxopentanoic acid => L-Isoleucine. L-Isoleucine + NAD+ + H2O <=> (S)-3-Methyl-2-oxopentanoic acid + Ammonia + NADH + H+ (R02196, EC 1.4.1.9). Catalysed by leucine dehydrogenase: ldh.
L-Leucine <=> 4-Methyl-2-oxopentanoate. L-Leucine + H2O + NAD+ <=> 4-Methyl-2-oxopentanoate + Ammonia + NADH + H+ (R01088, EC 1.4.1.9). Catalysed by leucine dehydrogenase: ldh.

Compounds on the reference map, across all species:
Pyruvate; Acetyl-CoA; 2-Oxobutanoate; L-Leucine; 3-Methyl-2-oxobutanoic acid; L-Valine; L-Threonine; 4-Methyl-2-oxopentanoate; L-Isoleucine; (S)-3-Methyl-2-oxopentanoic acid; 2-Methylmaleate; alpha-Isopropylmalate; (R)-2-Methylmalate; 2-Isopropylmaleate; 3-Hydroxy-3-methyl-2-oxobutanoic acid; (2S)-2-Isopropyl-3-oxosuccinate; (R)-2,3-Dihydroxy-3-methylbutanoate; (2R,3S)-3-Isopropylmalate; (S)-2-Aceto-2-hydroxybutanoate; (R)-2,3-Dihydroxy-3-methylpentanoate; (S)-2-Acetolactate; D-erythro-3-Methylmalate; (R)-3-Hydroxy-3-methyl-2-oxopentanoate

Related pathways:
Glycine, serine and threonine metabolism; Valine, leucine and isoleucine degradation; Pyruvate metabolism
